Organism: Erigeron canadensis
Source: MapMan bin assignment (PLAZA 5.0)

Genes assigned to this bin (2):
- ECA238G2219
- ECA247G2821

MapMan bin: Chromatin organisation > post-translational histone modification > histone lysine methylation > class-I histone methyltransferase activities > PRC2 histone methylation complex > associated protein factors > histone H3 methylation reader (PWO)
Identifier: 12.3.3.2.1.2.6
Parent bin: Chromatin organisation > post-translational histone modification > histone lysine methylation > class-I histone methyltransferase activities > PRC2 histone methylation complex > associated protein factors
